One subsystem of EMBL GEMs Desulfomicrobium baculatum DSM 4028, a genome-scale metabolic model of Desulfomicrobium baculatum DSM 4028: 4 reactions and 2 genes.
The model file names no subsystems; reactions are grouped by the subsystem or pathway that their identifiers have in BiGG, VMH, KEGG or MetaCyc, so a group may be only a fragment of its pathway.

- H2O + Formamide => Formate + Ammonium in the cytosol. FORAMD (EC 3.5.1.49), encoded by WP_015774021.1.
- 2 Glyoxylate + H+ => CO2 + 2 Hydroxy 3 oxopropanoate in the cytosol. Glyoxalate carboligase (EC 4.1.1.47), no gene assigned.
- (R)-Glycerate + NAD+ <=> H+ + NADH + 2 Hydroxy 3 oxopropanoate in the cytosol. 2 hydroxy 3 oxopropionate reductase  NAD (EC 1.1.1, 1.1.1.60), encoded by WP_015773251.1.
- 2-Methylcitrate <=> Methylisocitrate in the cytosol. Methyl cis aconitase, no gene assigned.

Subsystem: Carbohydrates and related molecules